Toluene degradation in Pectobacterium wasabiae (strain WPP163)
Subsystem of Path2Models BMID000000141064, a genome-scale metabolic model of Pectobacterium wasabiae (strain WPP163). It holds 3 reactions and 2 genes.
The model assigns no subsystems; reactions are grouped by the KEGG pathway of their KEGG reaction, so a group may be only a fragment of its pathway. Arrows are two-way because the pipeline did not curate directions.

1. dienelactone hydrolase (MNXR58015_i), EC 3.1.1.45
   H2O + 3-Chloro-2-methyldienelactone ⇌ H(+) + 3-chloro-2-methyl-maleylacetate  (intracellular)
   Genes: Pecwa_4353
   KEGG R09220

2. dienelactone hydrolase (MNXR10797_i), EC 3.1.1.-, 3.1.1.45
   H2O + 2-chloro-5-methyl-dienelactone ⇌ H(+) + 2-chloro-5-methyl-maleylacetate  (intracellular)
   Genes: Pecwa_4353
   KEGG R09222

3. Toluene,NADPH:oxogen oxidoreductase (3-hydroxylating) (MNXR15357_i), EC 1.14.13.-
   H2O + 3-phenylphenol + NADP(+) ⇌ H(+) + dioxygen + NADPH + toluene  (intracellular)
   Genes: Pecwa_3090
   KEGG R03562